L-tyrosine biosynthesis in Streptomyces buecherae

Class: Amino-acid biosynthesis. Proteins placed by automatic annotation (unreviewed entries).

Sub-pathway: (4-hydroxyphenyl)pyruvate from prephenate (NAD(+) route)
Step 1 of 1: prephenate dehydrogenase (EC 1.3.1.12). Genes: HUT08_06070 (A0A7H8N3U7)
  prephenate + NAD(+) = 3-(4-hydroxyphenyl)pyruvate + CO2 + NADH [RHEA:13869]
